Organism: Massilia cellulosiltytica. Proteins placed by automatic annotation (unreviewed entries).

Sub-pathway: xanthine from guanine
Step 1 of 1: guanine deaminase (EC 3.5.4.3). Genes: guaD (GPY61_17685, A0A7X3G162)
  guanine + H2O + H(+) = xanthine + NH4(+) [RHEA:14665]

Pathway: guanine degradation (purine metabolism) in Massilia cellulosiltytica.
